Lipid A biosynthesis in Celeribacter indicus P73

Genome GCF_000819565.1 (Alphaproteobacteria); 9 of 9 orthologous groups present.

- LpxA, Acyl-[acyl carrier protein]--UDP-N-acetylglucosamine O-acyltransferase (COG1043; EC 2.3.1.129): P73_RS13180 (WP_043869924.1, 265 aa)
  a (3R)-hydroxyacyl-[ACP] + UDP-N-acetyl-alpha-D-glucosamine = a UDP-3-O-[(3R)-3-hydroxyacyl]-N-acetyl-alpha-D-glucosamine + holo-[ACP]
- LpxC, UDP-3-O-acyl-N-acetylglucosamine deacetylase (COG0774; EC 3.5.1.108): P73_RS16095 (WP_043871835.1, 311 aa)
  a UDP-3-O-[(3R)-3-hydroxyacyl]-N-acetyl-alpha-D-glucosamine + H2O = a UDP-3-O-[(3R)-3-hydroxyacyl]-alpha-D-glucosamine + acetate
- LpxD, UDP-3-O-[3-hydroxymyristoyl] glucosamine N-acyltransferase (COG1044; EC 2.3.1.191): P73_RS13315 (WP_043869944.1, 355 aa)
  a UDP-3-O-[(3R)-3-hydroxyacyl]-alpha-D-glucosamine + a (3R)-hydroxyacyl-[ACP] = a UDP-2-N,3-O-bis[(3R)-3-hydroxyacyl]-alpha-D-glucosamine + holo-[ACP] + H(+)
- LpxB, Lipid A disaccharide synthetase (COG0763; EC 2.4.1.182): P73_RS13170 (WP_043869922.1, 379 aa)
  a lipid X + a UDP-2-N,3-O-bis[(3R)-3-hydroxyacyl]-alpha-D-glucosamine = a lipid A disaccharide + UDP + H(+)
- LpxK, Tetraacyldisaccharide-1-P 4'-kinase (Lipid A 4'-kinase) (COG1663; EC 2.7.1.130): P73_RS01980 (WP_043868224.1, 330 aa)
  a lipid A disaccharide + ATP = a lipid IVA + ADP + H(+)
- KdsA, 3-deoxy-D-manno-octulosonic acid (KDO) 8-phosphate synthase (COG2877; EC 2.5.1.55): P73_RS13360 (WP_043869951.1, 281 aa)
  D-arabinose 5-phosphate + phosphoenolpyruvate + H2O = 3-deoxy-alpha-D-manno-2-octulosonate-8-phosphate + phosphate
- KdsB, CMP-2-keto-3-deoxyoctulosonic acid synthetase (COG1212; EC 2.7.7.38): P73_RS01375 (WP_043868136.1, 266 aa)
  3-deoxy-alpha-D-manno-oct-2-ulosonate + CTP = CMP-3-deoxy-beta-D-manno-octulosonate + diphosphate
- KdtA, 3-deoxy-D-manno-octulosonic-acid transferase (COG1519; EC 2.4.99.12;EC 2.4.99.13): P73_RS01985 (WP_043868225.1, 430 aa), P73_RS06335 (WP_052453070.1, 435 aa)
  a lipid IVA + CMP-3-deoxy-beta-D-manno-octulosonate = an alpha-Kdo-(2->6)-lipid IVA + CMP + H(+); an alpha-Kdo-(2->6)-lipid IVA + CMP-3-deoxy-beta-D-manno-octulosonate = an alpha-Kdo-(2->4)-alpha-Kdo-(2->6)-lipid IVA + CMP + H(+)
- LpxP, Palmitoleoyl-ACP: Kdo2-lipid-IV acyltransferase (COG1560; EC 2.3.1.242): P73_RS08285 (WP_052453116.1, 326 aa)
  (9Z)-hexadecenoyl-[ACP] + alpha-Kdo-(2->4)-alpha-Kdo-(2->6)-lipid IVA (E. coli) = (9Z)-hexadecenoyl-(Kdo)2-lipid IVA (E. coli) + holo-[ACP]
